MapMan bin: Cytoskeleton organisation > microfilament network > actin polymerisation > Arp2/3 actin polymerization initiation complex > component ArpC4
Species: Beta vulgaris
Database: MapMan bin assignment (PLAZA 5.0)
Identifier: 20.2.2.1.6
Parent bin: Cytoskeleton organisation > microfilament network > actin polymerisation > Arp2/3 actin polymerization initiation complex

Genes assigned to this bin (1):
- EL10Ac3g05505
